A KEGG organism pathway
Organism: Panthera pardus (leopard) (Eukaryotes > Animals > Mammals > Carnivora)
The steps and any description are KEGG's general ones. This genome's genes are matched to them by orthology.

Genes:
- 109249662: carbonyl reductase [NADPH] 1-like [K00079; EC 1.1.1.184, 1.1.1.189, 1.1.1.197]
- 109249663: carbonyl reductase [NADPH] 1-like [K00079; EC 1.1.1.184, 1.1.1.189, 1.1.1.197]
- 109249756: carbonyl reductase [NADPH] 1-like [K00079; EC 1.1.1.184, 1.1.1.189, 1.1.1.197]
- 109249758: carbonyl reductase [NADPH] 1-like isoform X1 [K00079; EC 1.1.1.184, 1.1.1.189, 1.1.1.197]
- 109249759: carbonyl reductase [NADPH] 1 [K00079; EC 1.1.1.184, 1.1.1.189, 1.1.1.197]
- 109249763: carbonyl reductase [NADPH] 1-like [K00079; EC 1.1.1.184, 1.1.1.189, 1.1.1.197]
- 109262233: arylamine N-acetyltransferase 1 [K00622; EC 2.3.1.5]
- 109264873: UDP-glucuronosyltransferase 1-3-like isoform X1 [K00699; EC 2.4.1.17]
- 109278177: UDP-glucuronosyltransferase 2A2 isoform X1 [K00699; EC 2.4.1.17]
- 109278196: UDP-glucuronosyltransferase 2C1-like isoform X1 [K00699; EC 2.4.1.17]
- MGST2 (109249523): microsomal glutathione S-transferase 2 [K00799; EC 2.5.1.18]
- MGST1 (109268670): microsomal glutathione S-transferase 1 isoform X1 [K00799; EC 2.5.1.18]
- 109271753: glutathione S-transferase A2 [K00799; EC 2.5.1.18]
- 109271754: glutathione S-transferase A4-like isoform X1 [K00799; EC 2.5.1.18]
- 109271755: glutathione S-transferase A2-like isoform X1 [K00799; EC 2.5.1.18]
- GSTA4 (109271756): glutathione S-transferase A4 [K00799; EC 2.5.1.18]
- 109271852: glutathione S-transferase Mu 4-like [K00799; EC 2.5.1.18]
- 109272003: glutathione S-transferase Mu 3 [K00799; EC 2.5.1.18]
- GSTO2 (109272865): glutathione S-transferase omega-2 isoform X1 [K00799; EC 2.5.1.18]
- GSTO1 (109272866): glutathione S-transferase omega-1 [K00799; EC 2.5.1.18]
- MGST3 (109276627): microsomal glutathione S-transferase 3 isoform X1 [K00799; EC 2.5.1.18]
- 109277454: glutathione S-transferase theta-1 isoform X1 [K00799; EC 2.5.1.18]
- 109277455: glutathione S-transferase theta-1-like [K00799; EC 2.5.1.18]
- 109277456: glutathione S-transferase theta-4-like [K00799; EC 2.5.1.18]
- 109277457: glutathione S-transferase theta-3-like isoform X1 [K00799; EC 2.5.1.18]
- 109277789: glutathione S-transferase theta-2B-like [K00799; EC 2.5.1.18]
- 109256521: aryl sulfotransferase [K01014; EC 2.8.2.1]
- EPHX1 (109250808): microsomal epoxide hydrolase [K01253; EC 3.3.2.9]
- HPGDS (109275800): prostaglandin-H2 D-isomerase / glutathione transferase [K04097; EC 5.3.99.2, 2.5.1.18]
- CYP1A1 (109262691): cytochrome P450 family 1 subfamily A1 [K07408; EC 1.14.14.1]
- CYP1A2 (109262688): cytochrome P450 family 1 subfamily A2 [K07409; EC 1.14.14.1]
- CYP1B1 (109265731): cytochrome P450 family 1 subfamily B1 [K07410; EC 1.14.14.1]
- CYP2E1 (109256725): cytochrome P450 2E1 [K07415; EC 1.14.14.-]
- PTGS2 (109253602): prostaglandin G/H synthase 2 [K11987; EC 1.14.99.1]
- GSTK1 (109269174): glutathione S-transferase kappa 1 [K13299; EC 2.5.1.18]
- HSD11B1 (109255094): corticosteroid 11-beta-dehydrogenase isozyme 1 [K15680; EC 1.1.1.146]
- HSD11B1L (109255928): corticosteroid 11-beta-dehydrogenase isozyme 1 [K15680; EC 1.1.1.146]
- 109246865: glutathione S-transferase P-like [K23790; EC 2.5.1.18]
- 109246991: LOW QUALITY PROTEIN: glutathione S-transferase P 2-like [K23790; EC 2.5.1.18]

The pathway described above: Chemical carcinogenesis - DNA adducts - Panthera pardus (leopard)
KEGG pathway ppad05204
Class: Human Diseases > Cancer: overview

It has been estimated that exposure to environmental chemical carcinogens may contribute significantly to the causation of a sizable fraction, perhaps a majority, of human cancers. Human carcinogens act through a variety of genotoxic and non-genotoxic mechanisms. Genotoxic carcinogens can attack biological macromolecules such as DNA and RNA either directly or indirectly through metabolism, resulting in the formation of adducts with these macromolecules. If DNA adducts escape cellular repair mechanisms and persist, they may lead to miscoding, resulting in permanent mutations. Mutations cause an undefined number of cell changes, translated into aberrant protein expression and in changes in cell cycle control.
